Organism: Micromonas commoda
Source: MapMan bin assignment (PLAZA 5.0)

Genes assigned to this bin (1):
- MCO11G208

MapMan bin: Cytoskeleton organisation > actin and tubulin folding > Prefoldin co-chaperone complex > component PFD1
Identifier: 20.3.2.1
Parent bin: Cytoskeleton organisation > actin and tubulin folding > Prefoldin co-chaperone complex
